N-glycan degradation in Aspergillus heteromorphus CBS 117.55

Class: Glycan metabolism. Proteins placed by automatic annotation (unreviewed entries).

Other members. Genes: BO70DRAFT_383374 (A0A317UT85), BO70DRAFT_364805 (A0A317VJ70), BO70DRAFT_319453 (A0A317VQX3), BO70DRAFT_70745 (A0A317VYQ9), BO70DRAFT_421185 (A0A317WM89)
